Glutathione biosynthesis in Larus smithsonianus

Class: Sulfur metabolism. Proteins placed by automatic annotation (unreviewed entries).

Sub-pathway: glutathione from L-cysteine and L-glutamate
Step 2 of 2: glutathione synthase (EC 6.3.2.3). Genes: Gss (LARSMI_R01263, A0A852G1C2)
  gamma-L-glutamyl-L-cysteine + glycine + ATP = glutathione + ADP + phosphate + H(+) [RHEA:13557]
  gamma-L-glutamyl-(2S)-2-aminobutanoate + glycine + ATP = ophthalmate + ADP + phosphate + H(+) [RHEA:72075]

Not placed at a step:
Other members. Genes: Gclm (LARSMI_R10737, A0A852GUZ0)
